GDP-alpha-D-mannose biosynthesis in Salinisphaera shabanensis E1L3A

Class: Nucleotide-sugar biosynthesis. Proteins placed by automatic annotation (unreviewed entries).

Sub-pathway: GDP-alpha-D-mannose from alpha-D-mannose 1-phosphate (GTP route)
Step 1 of 1: mannose-1-phosphate guanylyltransferase (EC 2.7.7.13). Genes: xanB (SSPSH_000439, U2FWR7)
  alpha-D-mannose 1-phosphate + GTP + H(+) = GDP-alpha-D-mannose + diphosphate [RHEA:15229]
